Valine Biosynthesis (SMP0403674, PW415091)

Organism: Escherichia coli HS
Category: Metabolite Pathway / Metabolic
Propagated by homology from SMP0000832

Summary
The pathway of valine biosynthesis starts with pyruvic acid interacting with a hydrogen ion through a acetolactate synthase / acetohydroxybutanoate synthase or a acetohydroxybutanoate synthase / acetolactate synthase resulting in the release of carbon dioxide and (S)-2-acetolactate. The latter compound then interacts with a hydrogen ion through an NADPH driven acetohydroxy acid isomeroreductase resulting in the release of a NADP and an (R) 2,3-dihydroxy-3-methylvalerate. The latter compound is then dehydrated by a dihydroxy acid dehydratase resulting in the release of water and isovaleric acid. Isovaleric acid interacts with an L-glutamic acid through a Valine Transaminase resulting in a oxoglutaric acid and an L-valine. L-valine is then transported into the periplasmic space through a L-valine efflux transporter.

Compounds and other labels in the diagram
(R)-2,3-Dihydroxy-isovalerate; (S)-2-Acetolactate; Isovaleric acid; L-Glutamic acid; L-Valine; NADP; NADPH; Oxoglutaric acid; Pyruvic acid

References
PMID 6308579, PMID 1630901, PMID 9278503, PMID 2989782, PMID 2989781, PMID 7686882, PMID 3897211, PMID 392469, PMID 3550695, PMID 3003115, PMID 1379743, PMID 7771772, PMID 3315862, PMID 9205837, PMID 16738553, PMID 15919996